# Limonene and pinene degradation - Trinickia caryophylli
KEGG pathway tcar00903
Organism: Trinickia caryophylli (Prokaryotes > Bacteria > Betaproteobacteria > Trinickia)
Genes are placed on KEGG's reference pathway by orthology. The organism may not use every step.
Class: Metabolism > Metabolism of terpenoids and polyketides

[Reactions]
* (3S,6R)-6-Isopropenyl-3-methyl-2-oxo-oxepanone => (5R)-6-Hydroxy-5-isopropenyl-2-methylhexanoate. (3S,6R)-6-Isopropenyl-3-methyl-2-oxo-oxepanone + H2O <=> (5R)-6-Hydroxy-5-isopropenyl-2-methylhexanoate (R06391, EC 3.1.1.83). Catalysed by epsilon-lactone hydrolase: U0034_12455.
* (4R,7R)-4-Isopropenyl-7-methyl-2-oxo-oxepanone => (3R)-6-Hydroxy-3-isopropenyl-heptanoate. (4R,7R)-4-Isopropenyl-7-methyl-2-oxo-oxepanone + H2O <=> (3R)-6-Hydroxy-3-isopropenyl-heptanoate (R06390, EC 3.1.1.83). Catalysed by epsilon-lactone hydrolase: U0034_12455.
* Perillyl aldehyde => Perillic acid. Perillyl aldehyde + H2O + NAD+ <=> Perillic acid + NADH + H+ (R06366, EC 1.2.1.3). Catalysed by aldehyde dehydrogenase (NAD+): U0034_01545, U0034_02410, U0034_10925, U0034_12345, U0034_12840, U0034_14575, U0034_14935, U0034_21350, U0034_00205.
* (3S,6S)-6-Isopropenyl-3-methyl-2-oxo-oxepanone => (5S)-6-Hydroxy-5-isopropenyl-2-methylhexanoate. (3S,6S)-6-Isopropenyl-3-methyl-2-oxo-oxepanone + H2O <=> (5S)-6-Hydroxy-5-isopropenyl-2-methylhexanoate (R06393, EC 3.1.1.83). Catalysed by epsilon-lactone hydrolase: U0034_12455.
* (4S,7R)-4-Isopropenyl-7-methyl-2-oxo-oxepanone => (3S)-6-Hydroxy-3-isopropenyl-heptanoate. (4S,7R)-4-Isopropenyl-7-methyl-2-oxo-oxepanone + H2O <=> (3S)-6-Hydroxy-3-isopropenyl-heptanoate (R06392, EC 3.1.1.83). Catalysed by epsilon-lactone hydrolase: U0034_12455.
